A KEGG organism pathway
Organism: Thermanaerovibrio acidaminovorans (Prokaryotes > Bacteria > Synergistota > Thermanaerovibrio)
Projected from a reference pathway through KEGG orthologs, so not all of it need apply to this organism.

Genes:
  Taci_0941: glycosyl transferase family 4 [K02851; EC 2.7.8.33, 2.7.8.35]

The pathway described above: O-Antigen repeat unit biosynthesis - Thermanaerovibrio acidaminovorans
KEGG pathway tai00542
Class: Metabolism > Glycan biosynthesis and metabolism
